Pathway: Ribosome biogenesis in eukaryotes - Citrobacter farmeri
KEGG pathway cfar03008
Organism: Citrobacter farmeri (Prokaryotes > Bacteria > Enterobacteria > Citrobacter)
Projected from a reference pathway through KEGG orthologs, so not all of it need apply to this organism.
Class: Genetic Information Processing > Translation

Ribosomes are the cellular factories responsible for making proteins. In eukaryotes, ribosome biogenesis involves the production and correct assembly of four rRNAs and about 80 ribosomal proteins. It requires hundreds of factors not present in the mature particle. In the absence of these proteins, ribosome biogenesis is stalled and cell growth is terminated even under optimal growth conditions. The primary pre-rRNA transcript is assembled into the 90S pre-ribosome, which contains both 40S and 60S assembly factors. Within this complex, the pre-rRNA is cleaved. pre-60S ribosomes are subjected to several sequential processing steps in the nucleoplasm involving numerous assembly intermediates before it is exported to the cytoplasm and matured into the 60S ribosomal subunit. The pre-40S ribosome is matured to the small ribosomal subunit in the cytoplasm by cleavage.

## Genes
* CI104_18815: ribonuclease III [K03685; EC 3.1.26.3]
* CI104_22585: oligoribonuclease [K13288; EC 3.1.-.-]
